# Cyanoamino acid metabolism - Lysinibacillus pakistanensis
KEGG pathway lpak00460
Organism: Lysinibacillus pakistanensis (Prokaryotes > Bacteria > Bacilli > Lysinibacillus)
Projected from a reference pathway through KEGG orthologs, so not all of it need apply to this organism.
Class: Metabolism > Metabolism of other amino acids

Reactions:
- L-Asparagine => L-Aspartate. L-Asparagine + H2O <=> L-Aspartate + Ammonia (R00485, EC 3.5.1.1). Catalysed by L-asparaginase: GDS87_07390.
- Glycine <=> L-Serine. 5,10-Methylenetetrahydrofolate + Glycine + H2O <=> Tetrahydrofolate + L-Serine (R00945, EC 2.1.2.1). Catalysed by glycine hydroxymethyltransferase: GDS87_02905, GDS87_08510.
